Pathway: SNARE interactions in vesicular transport - Ahaetulla prasina (Asian vine snake)
KEGG pathway apri04130
Organism: Ahaetulla prasina (Asian vine snake) (Eukaryotes > Animals > Reptiles > Squamata)
Derived from the reference map by orthology, which does not show that the pathway is active here.
Class: Genetic Information Processing > Folding, sorting and degradation

[Interactions and regulation (reference wiring, genes placed by orthology)]
* VAMP1 group (VAMP1, VAMP2, VAMP3, 131201314 [VAMP2]) activates the complex of SNAP23 + STX1A group (STX1A, STX3, STX2, STX1B, STX4, 131205137 [STX1B_2_3]).
* VAMP4 activates the complex of SNAP23 + STX1A group.
* VAMP4 activates the complex of STX16 + STX6 + VTI1B/VTI1A.
* YKT6 activates the complex of VTI1B/VTI1A + STX8 + STX7.
* BET1L/BET1 activates the complex of 131192511 [SEC22]/131194941 [SEC22] + GOSR2 + STX5.
* 131192511 [SEC22]/131194941 [SEC22] activates the complex of BNIP1 + USE1 + STX18.

[Genes]
* STX1A (131188910): syntaxin 1A [K04560]
* STX3 (131183847): syntaxin 1B/2/3 [K08486]
* STX2 (131185710): syntaxin 1B/2/3 [K08486]
* STX1B (131198064): syntaxin 1B/2/3 [K08486]
* 131205137: syntaxin 1B/2/3 [K08486]
* STX11 (131191798): syntaxin 11 [K08487]
* STX19 (131199522): syntaxin 11 [K08487]
* STX7 (131192476): syntaxin 7 [K08488]
* STX16 (131194837): syntaxin 16 [K08489]
* STX5 (131186493): syntaxin 5 [K08490]
* STX17 (131194933): syntaxin 17 [K08491]
* STX18 (131203324): syntaxin 18 [K08492]
* VTI1B (131187511): vesicle transport through interaction with t-SNAREs 1 [K08493]
* VTI1A (131200466): vesicle transport through interaction with t-SNAREs 1 [K08493]
* GOSR1 (131188615): Golgi SNAP receptor complex member 1 [K08495]
* GOSR2 (131197791): Golgi SNAP receptor complex member 2 [K08496]
* BNIP1 (131192343): protein transport protein SEC20 [K08497]
* STX6 (131195283): syntaxin 6 [K08498]
* STX8 (131190041): syntaxin 8 [K08501]
* BET1L (131184551): blocked early in transport 1 [K08504]
* BET1 (131198616): blocked early in transport 1 [K08504]
* USE1 (131188179): unconventional SNARE in the endoplasmic reticulum protein 1 [K08507]
* SNAP23 (131187585): synaptosomal-associated protein 23 [K08508]
* SNAP29 (131185546): synaptosomal-associated protein 29 [K08509]
* VAMP1 (131192425): vesicle-associated membrane protein 1 [K08510]
* VAMP8 (131203637): vesicle-associated membrane protein 8 [K08512]
* VAMP4 (131195155): vesicle-associated membrane protein 4 [K08513]
* VAMP5 (131203735): vesicle-associated membrane protein 5 [K08514]
* VAMP7 (131205038): vesicle-associated membrane protein 7 [K08515]
* YKT6 (131203818): synaptobrevin homolog YKT6 [K08516]
* 131192511: vesicle-trafficking protein SEC22b-B-like [K08517]
* 131194941: vesicle-trafficking protein SEC22b isoform X1 [K08517]
* STX4 (131198649): syntaxin 4 [K13502]
* VAMP2 (131198445): vesicle-associated membrane protein 2 [K13504]
* 131201314: vesicle-associated membrane protein 2 [K13504]
* VAMP3 (131187146): vesicle-associated membrane protein 3 [K13505]
